Microbacterium esteraromaticum SBS1-7
=====================================

Carbohydrate-active enzymes of this genome, by CAZy family (locus or protein name [GenBank protein]).
Taxonomy ID: 57043
Lineage: cellular organisms; Bacteria; Bacillati; Actinomycetota; Actinomycetes; Micrococcales; Microbacteriaceae; Microbacterium
Glycoside Hydrolases (GH) in 26 proteins; GlycosylTransferases (GT) in 42 proteins; Polysaccharide Lyases (PL) in 3 proteins; Carbohydrate Esterases (CE) in 2 proteins; Carbohydrate-Binding Modules (CBM) in 6 proteins

GH1
  IM711_03060 [XRD69866.1]
GH3
  IM711_04595 [XRD70131.1]
  IM711_10180 [XRD68600.1]
GH5
  IM711_00510 [XRD69418.1]
GH6
  IM711_05010 [XRD70206.1]
GH13
  IM711_13235 [XRD70789.1]
  IM711_03030 [XRD69862.1]
  IM711_08465 [XRD68314.1]
GH20
  IM711_01700 [XRD69628.1]
  IM711_05530 [XRD70299.1]
GH29
  IM711_03290 [XRD69908.1]
  IM711_04175 [XRD70060.1]
  IM711_07965 [XRD68228.1]
  IM711_00500 [XRD69416.1]
  IM711_07930 [XRD68223.1]
GH35
  IM711_03760 [XRD69991.1]
  IM711_02920 [XRD69842.1]
GH38
  IM711_00515 [XRD69419.1]
GH65
  IM711_12770 [XRD69055.1]
GH101+CBM51
  IM711_00925 [XRD69496.1]
GH154
  IM711_14055 [XRD69286.1]
  IM711_03285 [XRD69907.1]
GH184
  IM711_12790 [XRD70783.1]
GT1
  IM711_04915 (fragment) [XRD70189.1]
GT2
  IM711_06745 [XRD70509.1]
  IM711_01775 [XRD69642.1]
  IM711_01335 [XRD69565.1]
  IM711_06780 [XRD70516.1]
  IM711_06615 [XRD70667.1]
  IM711_05000 [XRD70204.1]
  IM711_04945 [XRD70195.1]
  IM711_06275 [XRD70659.1]
  IM711_06775 [XRD70515.1]
  IM711_06675 [XRD70499.1]
  IM711_04760 [XRD70160.1]
  IM711_02860 [XRD70590.1]
  IM711_03560 [XRD69957.1]
  IM711_02555 [XRD69781.1]
GT4
  IM711_04735 [XRD70155.1]
  IM711_09810 (GlgA) [XRD68534.1]
  IM711_04750 [XRD70158.1]
  IM711_04800 [XRD70168.1]
  IM711_07600 [XRD68164.1]
  IM711_04795 [XRD70167.1]
  IM711_04855 [XRD70177.1]
  IM711_00405 [XRD70548.1]
  IM711_06685 [XRD70501.1]
  IM711_00765 [XRD69464.1]
  IM711_04810 [XRD70169.1]
  IM711_06730 [XRD70506.1]
GT4+GT2
  IM711_04805 [XRD70631.1]
GT20
  IM711_07900 [XRD68217.1]
GT28
  IM711_10640 [XRD68681.1]
GT39
  IM711_11700 [XRD70766.1]
GT51
  IM711_12705 [XRD69044.1]
GT119
  IM711_10645 [XRD68682.1]
  IM711_01665 [XRD69622.1]
GTnc
  IM711_06710 [XRD70504.1]
  IM711_06650 [XRD70494.1]
  IM711_06715 [XRD70505.1]
  IM711_04765 [XRD70161.1]
  IM711_04775 [XRD70163.1]
  IM711_06805 [XRD70521.1]
  IM711_06725 [XRD70673.1]
PL8
  IM711_13000 [XRD69094.1]
  IM711_02010 [XRD70575.1]
CE7
  IM711_02445 [XRD69761.1]
CE9
  IM711_05525 [XRD70298.1]
CBM48+GH13
  IM711_08460 (GlgB) [XRD68313.1]
  IM711_08470 (GlgX) [XRD68315.1]
CBM50
  IM711_11205 [XRD68782.1]
CBM50+CBM50+CBM50+GH184
  IM711_10700 [XRD68692.1]
CBMnc+CBMnc+PLnc+CBMnc+CBMnc
  IM711_04180 [XRD70061.1]